One subsystem of 2382163.3 (emmamglass/ProbioticsAndWomensHealth), a genome-scale metabolic model of Streptococcus koreensis: 16 reactions and 16 genes.
The model file names no subsystems; reactions are grouped by the subsystem or pathway that their identifiers have in BiGG, VMH, KEGG or MetaCyc, so a group may be only a fragment of its pathway.
The model names genes by KEGG entries, such as acf:AciM339_1462. These are probably homologs, not this organism's own genes.

reaction | equation | compartment | EC | gene rule | PMID
5-Formyltetrahydrofolate:L-glutamate N-formiminotransferase | 5-Formyltetrahydrofolate + L-Glutamate => N-Formyl-L-glutamate + H+ + Tetrahydrofolate | cytosol | 2.1.2.5 | acf:AciM339_1462 or sip:N597_07385 | -
10-Formyltetrahydrofolate:L-methionyl-tRNA N-formyltransferase | 10-Formyltetrahydrofolate + L-Methionyl-tRNA <=> Tetrahydrofolate + N-Formylmethionyl-tRNA + H+ | cytosol | 2.1.2.9 | ski:D7D50_00530 or thep:DYI95_004580 or eat:EAT1b_2867 | -
Formate--Tetrahydrofolate Ligase | Formate + ATP + Tetrahydrofolate <=> ADP + Phosphate + 10-Formyltetrahydrofolate | cytosol | 6.3.4.3 | ski:D7D50_08110 or asac:ATHSA_0965 or sip:N597_07395 | -
Methenyltetrahydrofolate Cyclohydrolase | H+ + 10-Formyltetrahydrofolate <=> H2O + 5-10-Methenyltetrahydrofolate | cytosol | 3.5.4.9 | ski:D7D50_00080 | -
5-Formiminotetrahydrofolate ammonia-lyase (cyclizing) | 5-Formiminotetrahydrofolate + 2 H+ <=> 5-10-Methenyltetrahydrofolate + NH3 | cytosol | 4.3.1.4 | acf:AciM339_1462 | -
N2-Formyl-N1-(5-phospho-D-ribosyl)glycinamide formyltransferase | 2 H+ + Tetrahydrofolate + N-Formyl-GAR <=> H2O + 5-10-Methenyltetrahydrofolate + GAR | cytosol | 2.1.2.2 | ski:D7D50_02865 | -
Methylenetetrahydrofolate Dehydrogenase (Nadp+) | NADPH + 5-10-Methenyltetrahydrofolate <=> NADP + 5-10-Methylenetetrahydrofolate | cytosol | 1.5.1.5 | ski:D7D50_00080 | -
5-Methyltetrahydrofolate:Nad+ Oxidoreductase | 5-10-Methylenetetrahydrofolate + NADH + H+ <=> 5-Methyltetrahydrofolate + NAD | cytosol | 1.5.1.20 | ski:D7D50_05040 | -
5,10-methylenetetrahydrofolate reductase (FADH)-(NADP) | NADPH + H+ + 5-10-Methylenetetrahydrofolate <=> NADP + 5-Methyltetrahydrofolate | cytosol | 1.5.1.20 | ski:D7D50_05040 | -
5,6,7,8-Tetrahydrofolate:Nadp+ Oxidoreductase | Folate + 2 NADPH + 2 H+ <=> 2 NADP + Tetrahydrofolate | cytosol | 1.5.1.3 | ski:D7D50_07700 or thr:TRQ7_05505 | -
5,6,7,8-tetrahydrofolate:NADP+ oxidoreductase | NADP + Tetrahydrofolate <=> NADPH + H+ + Dihydrofolate | cytosol | 1.5.1.3 | ski:D7D50_07700 or thr:TRQ7_05505 | -
Dihydrofolate:NAD+ oxidoreductase | Dihydrofolate + NAD <=> NADH + H+ + Folate | cytosol | 1.5.1.3 | ski:D7D50_07700 or thr:TRQ7_05505 | -
5,6,7,8-Tetrahydrofolate:NAD+ oxidoreductase | 2 NAD + Tetrahydrofolate <=> 2 NADH + 2 H+ + Folate | cytosol | 1.5.1.3 | ski:D7D50_07700 or thr:TRQ7_05505 | -
Dihydrofolate:NADP+ oxidoreductase | NADP + Dihydrofolate <=> NADPH + H+ + Folate | cytosol | 1.5.1.3 | ski:D7D50_07700 or thr:TRQ7_05505 | -
5,6,7,8-Tetrahydrofolate:NAD+ oxidoreductase | NADH + H+ + Dihydrofolate <=> NAD + Tetrahydrofolate | cytosol | 1.5.1.3 | ski:D7D50_07700 or thr:TRQ7_05505 | -
5-Formyltetrahydrofolate Cyclo-Ligase | ATP + 5-Formyltetrahydrofolate => ADP + Phosphate + 5-10-Methenyltetrahydrofolate | cytosol | 6.3.3.2 | lcn:C270_04450 or ski:D7D50_03825 or rum:CK1_06990 | -

Genes: ski:D7D50_00530, thep:DYI95_004580, eat:EAT1b_2867, ski:D7D50_08110, asac:ATHSA_0965, sip:N597_07395, acf:AciM339_1462, sip:N597_07385, lcn:C270_04450, ski:D7D50_03825, rum:CK1_06990, ski:D7D50_05040, ski:D7D50_07700, thr:TRQ7_05505, ski:D7D50_02865, ski:D7D50_00080

Subsystem: One carbon pool by folate